# Carbohydrate metabolism > nucleotide sugar biosynthesis > UDP-D-glucuronic acid biosynthesis > myo-inositol oxidation pathway (MIOP) > myo-inositol oxygenase

Organism: Secale cereale
Source: MapMan bin assignment (PLAZA 5.0)

Genes assigned to this bin (1):
- GWHGASIY040092

Identifier: 3.13.3.2.1
Parent bin: Carbohydrate metabolism > nucleotide sugar biosynthesis > UDP-D-glucuronic acid biosynthesis > myo-inositol oxidation pathway (MIOP)
